AMP biosynthesis via de novo pathway in Kushneria avicenniae

Class: Purine metabolism. Proteins placed by automatic annotation (unreviewed entries).

Sub-pathway: AMP from IMP
Step 1 of 2: adenylosuccinate synthase (EC 6.3.4.4). Genes: purA (SAMN05421848_1207, A0A1I1ILA6)
  IMP + L-aspartate + GTP = N(6)-(1,2-dicarboxyethyl)-AMP + GDP + phosphate + 2 H(+) [RHEA:15753]
Step 2 of 2: adenylosuccinate lyase (EC 4.3.2.2). Genes: SAMN05421848_1226 (A0A1I1IMC5)
  (2S)-2-[5-amino-1-(5-phospho-beta-D-ribosyl)imidazole-4-carboxamido]succinate = 5-amino-1-(5-phospho-beta-D-ribosyl)imidazole-4-carboxamide + fumarate [RHEA:23920]
  N(6)-(1,2-dicarboxyethyl)-AMP = fumarate + AMP [RHEA:16853]
